# Cationic antimicrobial peptide (CAMP) resistance - Rubrivivax gelatinosus
KEGG pathway rge01503
Organism: Rubrivivax gelatinosus (Prokaryotes > Bacteria > Betaproteobacteria > Rubrivivax)
Genes are placed on KEGG's reference pathway by orthology. The organism may not use every step.
Class: Human Diseases > Drug resistance: antimicrobial

[Interactions and regulation (reference wiring, genes placed by orthology)]
* mexA group (mexA, acrA, RGE_09030 [acrA], RGE_15870 [acrA], RGE_21840 [acrA], RGE_29740 [acrA], RGE_32250 [acrA], RGE_32720 [acrA]) binds mexB group (mexB, acrB, RGE_09020 [acrB], RGE_15880 [acrB], RGE_21830 [acrB], RGE_29730 [acrB], RGE_32240 [acrB], RGE_32710 [acrB]).
* The complex of mexA group + mexB group binds tolC.
* lpxA activates KDO2-lipid A.

[Genes]
* RGE_23080: putative transferase [K03760; EC 2.7.8.43]
* RGE_39150: phosphoethanolamine transferase [K03760; EC 2.7.8.43]
* amiC (RGE_14790): N-acetylmuramoyl-L-alanine amidase AmiC [K01448; EC 3.5.1.28]
* RGE_07360: putative S1B family peptidase [K04771; EC 3.4.21.107]
* mucD (RGE_41040): serine protease MucD [K04771; EC 3.4.21.107]
* dsbA (RGE_46020): thiol:disulfide interchange protein DsbA [K03673; EC 1.8.4.15]
* ppiA (RGE_31660): peptidyl-prolyl cis-trans isomerase A (cyclophilin A) PpiA [K03767; EC 5.2.1.8]
* RGE_09030: membrane fusion protein [K03585]
* RGE_15870: secretion protein HlyD family protein [K03585]
* mexA (RGE_16450): multidrug resistance protein MexA [K03585]
* RGE_21840: secretion protein HlyD family protein [K03585]
* RGE_29740: secretion protein HlyD family protein [K03585]
* RGE_32250: membrane fusion protein [K03585]
* RGE_32720: multidrug efflux transporter [K03585]
* acrA (RGE_46320): secretion protein HlyD family protein AcrA [K03585]
* RGE_09020: inner membrane efflux protein [K18138]
* RGE_15880: transporter, AcrB/D/F family protein [K18138]
* mexB (RGE_16460): multidrug resistance protein MexB [K18138]
* RGE_21830: transporter, AcrB/D/F family protein [K18138]
* RGE_29730: acriflavin resistance protein [K18138]
* RGE_32240: inner membrane efflux protein [K18138]
* RGE_32710: transporter, AcrB/D/F family protein [K18138]
* acrB (RGE_46310): transporter, AcrB/D/F family protein [K18138]
* tolC (RGE_35070): type I secretion outer membrane protein, TolC family [K12340]
* lpxA (RGE_27270): acyl-[acyl-carrier-protein]--UDP-N-acetylglucosamine O-acyltransferase LpxA [K00677; EC 2.3.1.129]
